Organism: Luteococcus japonicus LSP_Lj1. Proteins placed by automatic annotation (unreviewed entries).

Sub-pathway: 2-amino-4-hydroxy-6-hydroxymethyl-7,8-dihydropteridine diphosphate from 7,8-dihydroneopterin triphosphate
Step 3 of 4: dihydroneopterin aldolase (EC 4.1.2.25). Genes: FM114_01095 (A0A1R4IEA2)
  7,8-dihydroneopterin = 6-hydroxymethyl-7,8-dihydropterin + glycolaldehyde [RHEA:10540]
Step 4 of 4: 2-amino-4-hydroxy-6-hydroxymethyldihydropteridine diphosphokinase (EC 2.7.6.3). Genes: FM114_01100 (A0A1R4ICM4)
  6-hydroxymethyl-7,8-dihydropterin + ATP = (7,8-dihydropterin-6-yl)methyl diphosphate + AMP + H(+) [RHEA:11412]

Sub-pathway: 7,8-dihydrofolate from 2-amino-4-hydroxy-6-hydroxymethyl-7,8-dihydropteridine diphosphate and 4-aminobenzoate
Step 1 of 2: dihydropteroate synthase (EC 2.5.1.15). Genes: FM114_01090 (A0A1R4IDH1)
  (7,8-dihydropterin-6-yl)methyl diphosphate + 4-aminobenzoate = 7,8-dihydropteroate + diphosphate [RHEA:19949]

Not placed at a step:
Other members. Genes: FM114_00800 (A0A1R4IB87)

Pathway: tetrahydrofolate biosynthesis (cofactor biosynthesis) in Luteococcus japonicus LSP_Lj1.
